Organism: Quercus lobata
Source: MapMan bin assignment (PLAZA 5.0)

Genes assigned to this bin (1):
- QL01p013359

MapMan bin: Protein modification > phosphorylation > protein tyrosine phosphatase (PTP) superfamily > PTP phosphatase (LMW)
Identifier: 18.4.24.2
Parent bin: Protein modification > phosphorylation > protein tyrosine phosphatase (PTP) superfamily
